Organism: Halobiforma lacisalsi AJ5, genome GCF_000226975.2 (Euryarchaeota); 6 of 11 orthologous groups of one pathway present.

- SsnA, Cytosine deaminase (COG0402; EC 3.5.4.1): CHINAEXTREME_RS05190 (WP_007141417.1, 434 aa), CHINAEXTREME_RS09890 (WP_010546594.1, 340 aa), CHINAEXTREME_RS18850 (WP_007140681.1, 434 aa)
- Upp, Uracil phosphoribosyltransferase (COG0035; EC 2.4.2.9): CHINAEXTREME_RS05635 (WP_007141506.1, 225 aa)
- Udk, Uridine kinase (COG0572; EC 2.7.1.48): CHINAEXTREME_RS17650 (WP_007142508.1, 247 aa)
- NrdB, Ribonucleotide reductase beta subunit (COG0208; EC 1.17.4.1): CHINAEXTREME_RS10035 (WP_007143411.1, 295 aa)
- NrdA, Ribonucleotide reductase alpha subunit (COG0209; EC 1.17.4.1): CHINAEXTREME_RS14610 (WP_007143835.1, 1044 aa)
- Udp, Uridine phosphorylase (COG2820; EC 2.4.2.3): CHINAEXTREME_RS02080 (WP_007142163.1, 242 aa), CHINAEXTREME_RS12520 (WP_007141684.1, 277 aa)
Not found in this genome: Cdd (COG0295), PyrR (COG2065), DeoA (COG0213), Tdk (COG1435), URH1 (COG1957)

Pathway or system: Pyrimidine salvage.
